Lateral root development

Organism: Camelina sativa
Source: Plant Reactome R-CST-9030693; GO: lateral root development (GO:0048527)

Inferred computationally, by protein orthology, from the curated rice pathway; names of forms and residue numbers follow that pathway's proteins.

Part of: Root structure development
Child pathways:
- Lateral root initiation (followed by: Lateral root emergence)
- Lateral root emergence

Members (sub-pathways included) (26): Csa02g007570, Csa05g021380, Csa07g007410, Csa07g051310, Csa08g050130, Csa15g041850, Csa16g001640, Csa16g007220, Csa19g033430, LOC104699584, LOC104703936, LOC104713556, LOC104716156, LOC104718979, LOC104723748, LOC104729179, LOC104732189, LOC104737477, LOC104738943, LOC104744583, LOC104751768, LOC104754557, LOC104761863, LOC104764104, LOC104788038, LOC104788631